Organism: Sphingomonas endophytica. Proteins placed by automatic annotation (unreviewed entries).

Member: apolipoprotein N-acyltransferase (EC 2.3.1.269). Genes: lnt (NS334_08900, A0A147I3D2)
  N-terminal S-1,2-diacyl-sn-glyceryl-L-cysteinyl-[lipoprotein] + a glycerophospholipid = N-acyl-S-1,2-diacyl-sn-glyceryl-L-cysteinyl-[lipoprotein] + a 2-acyl-sn-glycero-3-phospholipid + H(+) [RHEA:48228]

Pathway: lipoprotein biosynthesis (N-acyl transfer) (protein modification) in Sphingomonas endophytica.
